One subsystem of ecModel_batch (Yeast-Species-GEMs, ec_Dekkera_bruxellensis_GEM), a genome-scale metabolic model of Brettanomyces bruxellensis: 6 reactions and 2 genes.

1. acetyl-CoA C-acetyltransferase, EC 2.3.1.9
   2 acetyl-CoA → acetoacetyl-CoA + coenzyme A  (cytoplasm)
   Genes: ERG10 [A0A3F2Y8B3_DEKBR]

2. hydroxymethylglutaryl CoA synthase, EC 2.3.3.10
   acetoacetyl-CoA + acetyl-CoA + H2O → 3-hydroxy-3-methylglutaryl-CoA + coenzyme A + H+  (cytoplasm)
   Genes: ERG13 [Dekkera_bruxellensis@Seq_1358]

3. acetyl-CoA C-acetyltransferase (reversible), EC 2.3.1.9
   acetoacetyl-CoA + coenzyme A → 2 acetyl-CoA  (cytoplasm)
   Genes: ERG10 [A0A3F2Y8B3_DEKBR]

4. acetyl-CoA C-acetyltransferase, EC 2.3.1.9
   2 acetyl-CoA → acetoacetyl-CoA + coenzyme A  (mitochondrion)
   Genes: ERG10 [A0A3F2Y8B3_DEKBR]

5. hydroxymethylglutaryl CoA synthase, EC 2.3.3.10
   acetoacetyl-CoA + acetyl-CoA + H2O → 3-hydroxy-3-methylglutaryl-CoA + coenzyme A + H+  (mitochondrion)
   Genes: ERG13 [Dekkera_bruxellensis@Seq_1358]

6. acetyl-CoA C-acetyltransferase (reversible), EC 2.3.1.9
   acetoacetyl-CoA + coenzyme A → 2 acetyl-CoA  (mitochondrion)
   Genes: ERG10 [A0A3F2Y8B3_DEKBR]

Subsystem: Synthesis and degradation of ketone bodies